Acylcarnitine Dodeca-2,4-dienedioylcarnitine (PW125518)

Organism: Homo sapiens
Category: Metabolic

Description:
Dodeca-2,4-dienedioylcarnitine is an acylcarnitine. The general role of acylcarnitines is to transport acyl-groups, organic acids and fatty acids, from the cytoplasm into the mitochondria so that they can be broken down to produce energy. As part of this process, dodeca-2,4-dienedioic acid is first transported into the cell via the long-chain fatty acid transport protein 1 (FATP1). Once inside the cell it undergoes a reaction to form an acyl-CoA derivative called dodeca-2,4-dienedioyl-CoA. This reaction is facilitated by the long-chain fatty-acid CoA ligase 1 protein, which adds a CoA moiety to appropriate acyl groups. Many acyl-CoA groups will then further react with other zwitterionic compounds such as carnitine (to form acylcarnitines) and amino acids (to form acyl amides). The carnitine needed to form acylcarnitines inside the cell is transported into the cell by the organic cation/carnitine transporter 2. In forming an acylcarnitine derivative, dodeca-2,4-dienedioyl-CoA reacts with L-carnitine to form dodeca-2,4-dienedioylcarnitine. This reaction is catalyzed by carnitine O-palmitoyltransferase. This enzyme resides in the mitochondrial outer membrane. While this reaction takes place, the dodeca-2,4-dienedioylcarnitine is moved into the mitochondrial intermembrane space. Following the reaction, the newly synthesized acylcarnitine is transported into the mitochondrial matrix by a mitochondrial carnitine/acylcarnitine carrier protein found in the mitochondrial inner membrane. Once in the matrix, dodeca-2,4-dienedioylcarnitine can react with the carnitine O-palmitoyltransferase 2 enzyme found in the mitochondrial inner membrane to once again form dodeca-2,4-dienedioyl-CoA and L-carnitine. Dodeca-2,4-dienedioyl-CoA then enters into the mitochondrial beta-oxidation pathway to form aceytl-CoA. Acetyl-CoA can go on to enter the TCA cycle, or it can react with L-carnitine to form L-acetylcarnitine in a reaction catalyzed by Carnitine O-acetyltransferase. This reaction can occur in both directions, and L-acetylcarnitine and CoA can react to form acetyl-CoA and L-carnitine in certain circumstances. Finally, acetyl-CoA in the cytosol can be catalyzed by acetyl-CoA carboxylase 1 to form malonyl-CoA, which inhibits the action of carnitine O-palmitoyltransferase 1, thereby preventing dodeca-2,4-dienedioylcarnitine from forming and thereby preventing it from being transported into the mitochondria.

Reactions among these elements:
1. Malonyl-CoA => Acetyl-CoA + Carbon dioxide; enzyme: Malonyl-CoA decarboxylase, mitochondrial (MLYCD)
2. Acetyl-CoA + L-Carnitine <=> L-Acetylcarnitine + Coenzyme A; enzyme: Carnitine O-acetyltransferase (CRAT)
3. L-Acetylcarnitine + L-Carnitine => Acetyl-CoA + Coenzyme A; enzyme: Carnitine O-acetyltransferase (CRAT)
4. Acetyl-CoA => Malonyl-CoA; enzyme: Acetyl-CoA carboxylase 1 (ACACA)

Proteins:
Carnitine O-palmitoyltransferase 1, liver isoform (CPT1A, P50416); Long-chain fatty acid transport protein 1 (SLC27A1, Q6PCB7); Mitochondrial carnitine/acylcarnitine carrier protein (SLC25A20, O43772); Long-chain-fatty-acid--CoA ligase 1 (ACSL1, P33121); Acetyl-CoA carboxylase 1 (ACACA, Q13085); Malonyl-CoA decarboxylase, mitochondrial (MLYCD, O95822); Carnitine O-palmitoyltransferase 2, mitochondrial (CPT2, P23786); Carnitine O-acetyltransferase (CRAT, P43155); Transporter

Genes in the diagram:
SLC22A5

Compounds and other labels in the diagram:
Acetyl-CoA; Adenosine monophosphate; Adenosine triphosphate; Biotin; Carbon dioxide; Coenzyme A; Fatty Acids; L-Acetylcarnitine; L-Carnitine; Magnesium; Malonyl-CoA; Manganese; Pyrophosphate